Protoporphyrin-IX biosynthesis in Rothia terrae

Class: Porphyrin-containing compound metabolism. Proteins placed by automatic annotation (unreviewed entries).

Sub-pathway: 5-aminolevulinate from L-glutamyl-tRNA(Glu)
Step 1 of 2: glutamyl-tRNA reductase (EC 1.2.1.70). Genes: hemA (IDM49_04090, A0A7H2BFK8)
  (S)-4-amino-5-oxopentanoate + tRNA(Glu) + NADP(+) = L-glutamyl-tRNA(Glu) + NADPH + H(+) [RHEA:12344]
Step 2 of 2: glutamate-1-semialdehyde 2,1-aminomutase (EC 5.4.3.8). Genes: hemL (IDM49_04130, A0A7H2BFL4)
  (S)-4-amino-5-oxopentanoate = 5-aminolevulinate [RHEA:14265]

Sub-pathway: coproporphyrinogen-III from 5-aminolevulinate
Step 1 of 4: porphobilinogen synthase (EC 4.2.1.24). Genes: hemB (IDM49_04125, A0A7H2BFL3)
  2 5-aminolevulinate = porphobilinogen + 2 H2O + H(+) [RHEA:24064]
Step 3 of 4: uroporphyrinogen-III synthase (EC 4.2.1.75). Genes: IDM49_04120 (A0A7H2BFL2)
  hydroxymethylbilane = uroporphyrinogen III + H2O [RHEA:18965]
Step 4 of 4: uroporphyrinogen decarboxylase (EC 4.1.1.37). Genes: hemE (IDM49_04095, A0A7H2BGN9)
  uroporphyrinogen III + 4 H(+) = coproporphyrinogen III + 4 CO2 [RHEA:19865]
